AGORA2 Lactobacillus animalis ERR2221280: Arginine and proline metabolism
Organism: Lactobacillus animalis ERR2221280
7 reactions and 7 genes.
Reactions are grouped by the subsystem they have in other AGORA2 strains.

- 5-Deoxyadenosine + H2O -> 5-deoxyribose + Adenine in the cytoplasm. 5-deoxyadenosine nuclosidase, no gene assigned.
- 2-Oxoglutarate + erythro-4-hydroxy-L-glutamate(1-) -> 4-hydroxy-2-oxoglutarate(2-) + L-glutamate in the cytoplasm. L-Erythro-4-Hydroxyglutamate:2-Oxoglutarate Aminotransferase (EC 2.6.1.1), encoded by ERR2221280.contigs.RAST.CDS.1397 or ERR2221280.contigs.RAST.CDS.1104 or ERR2221280.contigs.RAST.CDS.1075.
- ATP + L-glutamate -> ADP + L-Glutamate 5-phosphate in the cytoplasm. glutamate 5-kinase (EC 2.7.2.11), encoded by ERR2221280.contigs.RAST.CDS.335.
- L-Glutamate 5-phosphate + H+ + NADPH <-> L-Glutamate 5-semialdehyde + NADP+ + phosphate in the cytoplasm. Glutamate-5-semialdehyde dehydrogenase, reversible (EC 1.2.1.41), encoded by ERR2221280.contigs.RAST.CDS.334.
- 5-Methylthioadenosine + H2O -> 5-Methylthio-D-ribose + Adenine in the cytoplasm. methylthioadenosine nucleosidase (EC 3.2.2.16), encoded by ERR2221280.contigs.RAST.CDS.559 and ERR2221280.contigs.RAST.CDS.559.
- NADP+ + L-proline <-> 1-Pyrroline-5-carboxylate + 2 H+ + NADPH in the cytoplasm. L-ProlineNADP+ 5-oxidoreductase (EC 1.5.1.2), encoded by ERR2221280.contigs.RAST.CDS.980.
- NAD+ + L-proline -> 1-Pyrroline-5-carboxylate + 2 H+ + NADH in the cytoplasm. L-ProlineNAD+ 5-Oxidoreductase (EC 1.5.1.2, 1.5.99.8), encoded by ERR2221280.contigs.RAST.CDS.980.